# Lus10002381.g targets (part 2 of 3)

Organism: Linum usitatissimum
Source: PlantRegMap
Method: promoter scan with the factor's binding motif, no further support

Genes with the motif in their promoter, continued:
Lus10015047.g, Lus10015058.g, Lus10015087.g, Lus10015088.g, Lus10015089.g, Lus10015090.g, Lus10015092.g, Lus10015110.g, Lus10015151.g, Lus10015154.g, Lus10015184.g, Lus10015231.g, Lus10015232.g, Lus10015233.g, Lus10015245.g, Lus10015262.g, Lus10015270.g, Lus10015274.g, Lus10015292.g, Lus10015304.g, Lus10015325.g, Lus10015329.g, Lus10015349.g, Lus10015351.g, Lus10015369.g,
Lus10015412.g, Lus10015413.g, Lus10015418.g, Lus10015430.g, Lus10015447.g, Lus10015455.g, Lus10015458.g, Lus10015459.g, Lus10015462.g, Lus10015463.g, Lus10015468.g, Lus10015471.g, Lus10015484.g, Lus10015497.g, Lus10015509.g, Lus10015512.g, Lus10015516.g, Lus10015517.g, Lus10015528.g, Lus10015534.g, Lus10015540.g, Lus10015543.g, Lus10015551.g, Lus10015553.g, Lus10015563.g,
Lus10015568.g, Lus10015571.g, Lus10015581.g, Lus10015586.g, Lus10015587.g, Lus10015591.g, Lus10015592.g, Lus10015601.g, Lus10015605.g, Lus10015614.g, Lus10015621.g, Lus10015627.g, Lus10015630.g, Lus10015640.g, Lus10015644.g, Lus10015647.g, Lus10015651.g, Lus10015658.g, Lus10015678.g, Lus10015686.g, Lus10015724.g, Lus10015729.g, Lus10015743.g, Lus10015744.g, Lus10015756.g,
Lus10015760.g, Lus10015762.g, Lus10015773.g, Lus10015779.g, Lus10015791.g, Lus10015818.g, Lus10015825.g, Lus10015840.g, Lus10015848.g, Lus10015859.g, Lus10015861.g, Lus10015863.g, Lus10015876.g, Lus10015885.g, Lus10015891.g, Lus10015893.g, Lus10015905.g, Lus10015914.g, Lus10015915.g, Lus10015922.g, Lus10015929.g, Lus10015942.g, Lus10015943.g, Lus10015944.g, Lus10015986.g,
Lus10015987.g, Lus10015992.g, Lus10015998.g, Lus10016002.g, Lus10016011.g, Lus10016015.g, Lus10016019.g, Lus10016025.g, Lus10016026.g, Lus10016037.g, Lus10016040.g, Lus10016050.g, Lus10016053.g, Lus10016057.g, Lus10016063.g, Lus10016066.g, Lus10016067.g, Lus10016079.g, Lus10016094.g, Lus10016096.g, Lus10016099.g, Lus10016153.g, Lus10016160.g, Lus10016164.g, Lus10016176.g,
Lus10016186.g, Lus10016196.g, Lus10016209.g, Lus10016213.g, Lus10016239.g, Lus10016240.g, Lus10016242.g, Lus10016247.g, Lus10016254.g, Lus10016258.g, Lus10016283.g, Lus10016289.g, Lus10016299.g, Lus10016300.g, Lus10016305.g, Lus10016309.g, Lus10016312.g, Lus10016315.g, Lus10016318.g, Lus10016329.g, Lus10016331.g, Lus10016333.g, Lus10016334.g, Lus10016339.g, Lus10016341.g,
Lus10016363.g, Lus10016371.g, Lus10016395.g, Lus10016403.g, Lus10016426.g, Lus10016434.g, Lus10016447.g, Lus10016448.g, Lus10016450.g, Lus10016451.g, Lus10016452.g, Lus10016453.g, Lus10016454.g, Lus10016473.g, Lus10016474.g, Lus10016476.g, Lus10016477.g, Lus10016493.g, Lus10016506.g, Lus10016517.g, Lus10016522.g, Lus10016533.g, Lus10016541.g, Lus10016550.g, Lus10016556.g,
Lus10016566.g, Lus10016577.g, Lus10016579.g, Lus10016581.g, Lus10016589.g, Lus10016592.g, Lus10016595.g, Lus10016603.g, Lus10016604.g, Lus10016609.g, Lus10016614.g, Lus10016620.g, Lus10016623.g, Lus10016633.g, Lus10016635.g, Lus10016639.g, Lus10016643.g, Lus10016654.g, Lus10016657.g, Lus10016659.g, Lus10016662.g, Lus10016663.g, Lus10016664.g, Lus10016667.g, Lus10016675.g,
Lus10016676.g, Lus10016678.g, Lus10016680.g, Lus10016681.g, Lus10016682.g, Lus10016686.g, Lus10016690.g, Lus10016724.g, Lus10016742.g, Lus10016744.g, Lus10016755.g, Lus10016757.g, Lus10016764.g, Lus10016769.g, Lus10016772.g, Lus10016774.g, Lus10016780.g, Lus10016782.g, Lus10016786.g, Lus10016787.g, Lus10016791.g, Lus10016800.g, Lus10016820.g, Lus10016821.g, Lus10016822.g,
Lus10016836.g, Lus10016846.g, Lus10016847.g, Lus10016859.g, Lus10016865.g, Lus10016873.g, Lus10016884.g, Lus10016885.g, Lus10016892.g, Lus10016905.g, Lus10016908.g, Lus10016932.g, Lus10016934.g, Lus10016942.g, Lus10016944.g, Lus10016948.g, Lus10016958.g, Lus10016968.g, Lus10016973.g, Lus10016974.g, Lus10016987.g, Lus10017001.g, Lus10017004.g, Lus10017005.g, Lus10017006.g,
Lus10017019.g, Lus10017023.g, Lus10017035.g, Lus10017038.g, Lus10017039.g, Lus10017042.g, Lus10017045.g, Lus10017049.g, Lus10017094.g, Lus10017097.g, Lus10017103.g, Lus10017116.g, Lus10017121.g, Lus10017147.g, Lus10017153.g, Lus10017155.g, Lus10017160.g, Lus10017166.g, Lus10017169.g, Lus10017175.g, Lus10017178.g, Lus10017201.g, Lus10017206.g, Lus10017221.g, Lus10017222.g,
Lus10017229.g, Lus10017239.g, Lus10017242.g, Lus10017283.g, Lus10017300.g, Lus10017312.g, Lus10017318.g, Lus10017323.g, Lus10017343.g, Lus10017358.g, Lus10017370.g, Lus10017409.g, Lus10017410.g, Lus10017424.g, Lus10017448.g, Lus10017452.g, Lus10017480.g, Lus10017481.g, Lus10017487.g, Lus10017506.g, Lus10017509.g, Lus10017511.g, Lus10017513.g, Lus10017530.g, Lus10017533.g,
Lus10017537.g, Lus10017543.g, Lus10017545.g, Lus10017549.g, Lus10017550.g, Lus10017551.g, Lus10017555.g, Lus10017563.g, Lus10017574.g, Lus10017594.g, Lus10017610.g, Lus10017617.g, Lus10017619.g, Lus10017646.g, Lus10017654.g, Lus10017659.g, Lus10017666.g, Lus10017679.g, Lus10017687.g, Lus10017694.g, Lus10017725.g, Lus10017727.g, Lus10017728.g, Lus10017729.g, Lus10017736.g,
Lus10017737.g, Lus10017758.g, Lus10017766.g, Lus10017776.g, Lus10017779.g, Lus10017781.g, Lus10017786.g, Lus10017787.g, Lus10017788.g, Lus10017796.g, Lus10017802.g, Lus10017827.g, Lus10017829.g, Lus10017834.g, Lus10017847.g, Lus10017857.g, Lus10017858.g, Lus10017874.g, Lus10017883.g, Lus10017886.g, Lus10017888.g, Lus10017889.g, Lus10017890.g, Lus10017891.g, Lus10017916.g,
Lus10017925.g, Lus10017927.g, Lus10017948.g, Lus10017955.g, Lus10017957.g, Lus10017967.g, Lus10017969.g, Lus10017977.g, Lus10017996.g, Lus10018003.g, Lus10018006.g, Lus10018008.g, Lus10018014.g, Lus10018025.g, Lus10018034.g, Lus10018035.g, Lus10018047.g, Lus10018061.g, Lus10018067.g, Lus10018071.g, Lus10018074.g, Lus10018076.g, Lus10018077.g, Lus10018086.g, Lus10018096.g,
Lus10018102.g, Lus10018112.g, Lus10018116.g, Lus10018121.g, Lus10018124.g, Lus10018129.g, Lus10018145.g, Lus10018146.g, Lus10018148.g, Lus10018150.g, Lus10018167.g, Lus10018206.g, Lus10018220.g, Lus10018221.g, Lus10018238.g, Lus10018242.g, Lus10018245.g, Lus10018259.g, Lus10018266.g, Lus10018275.g, Lus10018276.g, Lus10018282.g, Lus10018294.g, Lus10018307.g, Lus10018323.g,
Lus10018326.g, Lus10018332.g, Lus10018338.g, Lus10018339.g, Lus10018344.g, Lus10018348.g, Lus10018350.g, Lus10018355.g, Lus10018357.g, Lus10018362.g, Lus10018388.g, Lus10018392.g, Lus10018405.g, Lus10018406.g, Lus10018407.g, Lus10018410.g, Lus10018422.g, Lus10018426.g, Lus10018427.g, Lus10018433.g, Lus10018438.g, Lus10018455.g, Lus10018457.g, Lus10018458.g, Lus10018473.g,
Lus10018474.g, Lus10018482.g, Lus10018512.g, Lus10018522.g, Lus10018524.g, Lus10018526.g, Lus10018538.g, Lus10018539.g, Lus10018540.g, Lus10018541.g, Lus10018572.g, Lus10018598.g, Lus10018602.g, Lus10018640.g, Lus10018641.g, Lus10018652.g, Lus10018657.g, Lus10018661.g, Lus10018662.g, Lus10018667.g, Lus10018678.g, Lus10018679.g, Lus10018692.g, Lus10018696.g, Lus10018698.g,
Lus10018708.g, Lus10018723.g, Lus10018731.g, Lus10018737.g, Lus10018739.g, Lus10018745.g, Lus10018750.g, Lus10018754.g, Lus10018759.g, Lus10018765.g, Lus10018773.g, Lus10018790.g, Lus10018801.g, Lus10018802.g, Lus10018809.g, Lus10018810.g, Lus10018815.g, Lus10018820.g, Lus10018821.g, Lus10018832.g, Lus10018833.g, Lus10018839.g, Lus10018847.g, Lus10018880.g, Lus10018887.g,
Lus10018890.g, Lus10018895.g, Lus10018904.g, Lus10018911.g, Lus10018914.g, Lus10018932.g, Lus10018960.g, Lus10018969.g, Lus10018973.g, Lus10018974.g, Lus10018975.g, Lus10018987.g, Lus10018991.g, Lus10018992.g, Lus10019001.g, Lus10019003.g, Lus10019014.g, Lus10019017.g, Lus10019019.g, Lus10019026.g, Lus10019033.g, Lus10019039.g, Lus10019055.g, Lus10019059.g, Lus10019063.g,
Lus10019071.g, Lus10019072.g, Lus10019077.g, Lus10019092.g, Lus10019093.g, Lus10019095.g, Lus10019096.g, Lus10019100.g, Lus10019116.g, Lus10019120.g, Lus10019125.g, Lus10019130.g, Lus10019131.g, Lus10019137.g, Lus10019140.g, Lus10019155.g, Lus10019174.g, Lus10019184.g, Lus10019192.g, Lus10019257.g, Lus10019265.g, Lus10019270.g, Lus10019291.g, Lus10019297.g, Lus10019298.g,
Lus10019300.g, Lus10019315.g, Lus10019328.g, Lus10019333.g, Lus10019357.g, Lus10019369.g, Lus10019401.g, Lus10019403.g, Lus10019407.g, Lus10019413.g, Lus10019414.g, Lus10019420.g, Lus10019425.g, Lus10019427.g, Lus10019438.g, Lus10019439.g, Lus10019458.g, Lus10019468.g, Lus10019473.g, Lus10019480.g, Lus10019481.g, Lus10019487.g, Lus10019490.g, Lus10019491.g, Lus10019497.g,
Lus10019507.g, Lus10019513.g, Lus10019537.g, Lus10019549.g, Lus10019551.g, Lus10019554.g, Lus10019582.g, Lus10019584.g, Lus10019598.g, Lus10019599.g, Lus10019602.g, Lus10019603.g, Lus10019621.g, Lus10019627.g, Lus10019632.g, Lus10019633.g, Lus10019640.g, Lus10019642.g, Lus10019652.g, Lus10019655.g, Lus10019663.g, Lus10019667.g, Lus10019672.g, Lus10019676.g, Lus10019678.g,
Lus10019679.g, Lus10019687.g, Lus10019718.g, Lus10019737.g, Lus10019742.g, Lus10019761.g, Lus10019780.g, Lus10019782.g, Lus10019784.g, Lus10019786.g, Lus10019811.g, Lus10019833.g, Lus10019840.g, Lus10019872.g, Lus10019877.g, Lus10019898.g, Lus10019920.g, Lus10019923.g, Lus10019930.g, Lus10019932.g, Lus10019936.g, Lus10019940.g, Lus10019944.g, Lus10019950.g, Lus10019954.g,
Lus10019963.g, Lus10019974.g, Lus10019984.g, Lus10019990.g, Lus10020015.g, Lus10020017.g, Lus10020026.g, Lus10020035.g, Lus10020058.g, Lus10020066.g, Lus10020075.g, Lus10020090.g, Lus10020115.g, Lus10020123.g, Lus10020136.g, Lus10020142.g, Lus10020150.g, Lus10020151.g, Lus10020156.g, Lus10020163.g, Lus10020168.g, Lus10020177.g, Lus10020184.g, Lus10020186.g, Lus10020196.g,
Lus10020200.g, Lus10020201.g, Lus10020220.g, Lus10020223.g, Lus10020225.g, Lus10020229.g, Lus10020236.g, Lus10020241.g, Lus10020258.g, Lus10020261.g, Lus10020262.g, Lus10020269.g, Lus10020286.g, Lus10020309.g, Lus10020312.g, Lus10020313.g, Lus10020323.g, Lus10020328.g, Lus10020330.g, Lus10020331.g, Lus10020339.g, Lus10020353.g, Lus10020358.g, Lus10020366.g, Lus10020372.g,
Lus10020373.g, Lus10020400.g, Lus10020420.g, Lus10020444.g, Lus10020469.g, Lus10020473.g, Lus10020479.g, Lus10020494.g, Lus10020508.g, Lus10020509.g, Lus10020517.g, Lus10020530.g, Lus10020532.g, Lus10020539.g, Lus10020577.g, Lus10020589.g, Lus10020591.g, Lus10020599.g, Lus10020600.g, Lus10020625.g, Lus10020626.g, Lus10020643.g, Lus10020645.g, Lus10020646.g, Lus10020648.g,
Lus10020654.g, Lus10020656.g, Lus10020657.g, Lus10020660.g, Lus10020668.g, Lus10020675.g, Lus10020678.g, Lus10020682.g, Lus10020685.g, Lus10020687.g, Lus10020688.g, Lus10020699.g, Lus10020707.g, Lus10020737.g, Lus10020742.g, Lus10020753.g, Lus10020762.g, Lus10020765.g, Lus10020766.g, Lus10020768.g, Lus10020824.g, Lus10020835.g, Lus10020846.g, Lus10020851.g, Lus10020857.g,
Lus10020860.g, Lus10020866.g, Lus10020875.g, Lus10020876.g, Lus10020877.g, Lus10020885.g, Lus10020892.g, Lus10020900.g, Lus10020910.g, Lus10020926.g, Lus10020930.g, Lus10020932.g, Lus10020934.g, Lus10020964.g, Lus10020965.g, Lus10020979.g, Lus10020985.g, Lus10020998.g, Lus10021003.g, Lus10021021.g, Lus10021043.g, Lus10021049.g, Lus10021064.g, Lus10021066.g, Lus10021104.g,
Lus10021119.g, Lus10021140.g, Lus10021147.g, Lus10021152.g, Lus10021167.g, Lus10021171.g, Lus10021174.g, Lus10021186.g, Lus10021191.g, Lus10021196.g, Lus10021202.g, Lus10021205.g, Lus10021209.g, Lus10021217.g, Lus10021220.g, Lus10021221.g, Lus10021234.g, Lus10021238.g, Lus10021243.g, Lus10021246.g, Lus10021247.g, Lus10021271.g, Lus10021289.g, Lus10021291.g, Lus10021294.g,
Lus10021299.g, Lus10021308.g, Lus10021324.g, Lus10021329.g, Lus10021339.g, Lus10021340.g, Lus10021341.g, Lus10021351.g, Lus10021358.g, Lus10021360.g, Lus10021369.g, Lus10021387.g, Lus10021406.g, Lus10021413.g, Lus10021419.g, Lus10021431.g, Lus10021448.g, Lus10021458.g, Lus10021459.g, Lus10021462.g, Lus10021465.g, Lus10021467.g, Lus10021470.g, Lus10021482.g, Lus10021494.g,
Lus10021498.g, Lus10021506.g, Lus10021523.g, Lus10021530.g, Lus10021539.g, Lus10021552.g, Lus10021554.g, Lus10021556.g, Lus10021558.g, Lus10021564.g, Lus10021568.g, Lus10021569.g, Lus10021576.g, Lus10021580.g, Lus10021581.g, Lus10021583.g, Lus10021590.g, Lus10021596.g, Lus10021599.g, Lus10021603.g, Lus10021604.g, Lus10021610.g, Lus10021624.g, Lus10021631.g, Lus10021691.g,
Lus10021692.g, Lus10021699.g, Lus10021711.g, Lus10021714.g, Lus10021720.g, Lus10021724.g, Lus10021749.g, Lus10021764.g, Lus10021765.g, Lus10021767.g, Lus10021783.g, Lus10021788.g, Lus10021797.g, Lus10021801.g, Lus10021805.g, Lus10021806.g, Lus10021812.g, Lus10021813.g, Lus10021814.g, Lus10021816.g, Lus10021817.g, Lus10021823.g, Lus10021832.g, Lus10021836.g, Lus10021837.g,
Lus10021843.g, Lus10021864.g, Lus10021867.g, Lus10021874.g, Lus10021875.g, Lus10021880.g, Lus10021884.g, Lus10021885.g, Lus10021888.g, Lus10021890.g, Lus10021902.g, Lus10021911.g, Lus10021912.g, Lus10021915.g, Lus10021929.g, Lus10021963.g, Lus10021964.g, Lus10021968.g, Lus10021974.g, Lus10021978.g, Lus10021984.g, Lus10022000.g, Lus10022011.g, Lus10022014.g, Lus10022016.g,
Lus10022021.g, Lus10022029.g, Lus10022044.g, Lus10022047.g, Lus10022060.g, Lus10022070.g, Lus10022104.g, Lus10022107.g, Lus10022128.g, Lus10022131.g, Lus10022137.g, Lus10022159.g, Lus10022162.g, Lus10022168.g, Lus10022170.g, Lus10022171.g, Lus10022176.g, Lus10022185.g, Lus10022201.g, Lus10022206.g, Lus10022210.g, Lus10022211.g, Lus10022220.g, Lus10022221.g, Lus10022222.g,
Lus10022228.g, Lus10022229.g, Lus10022238.g, Lus10022239.g, Lus10022256.g, Lus10022262.g, Lus10022266.g, Lus10022268.g, Lus10022277.g, Lus10022287.g, Lus10022294.g, Lus10022306.g, Lus10022307.g, Lus10022308.g, Lus10022316.g, Lus10022326.g, Lus10022329.g, Lus10022343.g, Lus10022349.g, Lus10022356.g, Lus10022360.g, Lus10022370.g, Lus10022382.g, Lus10022393.g, Lus10022397.g,
Lus10022400.g, Lus10022402.g, Lus10022405.g, Lus10022411.g, Lus10022421.g, Lus10022430.g, Lus10022431.g, Lus10022436.g, Lus10022441.g, Lus10022442.g, Lus10022445.g, Lus10022453.g, Lus10022459.g, Lus10022463.g, Lus10022466.g, Lus10022472.g, Lus10022474.g, Lus10022475.g, Lus10022477.g, Lus10022480.g, Lus10022486.g, Lus10022491.g, Lus10022531.g, Lus10022538.g, Lus10022569.g,
Lus10022575.g, Lus10022576.g, Lus10022578.g, Lus10022580.g, Lus10022581.g, Lus10022584.g, Lus10022585.g, Lus10022594.g, Lus10022599.g, Lus10022620.g, Lus10022624.g, Lus10022626.g, Lus10022628.g, Lus10022638.g, Lus10022644.g, Lus10022645.g, Lus10022670.g, Lus10022671.g, Lus10022676.g, Lus10022677.g, Lus10022700.g, Lus10022710.g, Lus10022711.g, Lus10022719.g, Lus10022742.g,
Lus10022743.g, Lus10022746.g, Lus10022751.g, Lus10022752.g, Lus10022768.g, Lus10022772.g, Lus10022776.g, Lus10022797.g, Lus10022799.g, Lus10022810.g, Lus10022821.g, Lus10022824.g, Lus10022841.g, Lus10022842.g, Lus10022849.g, Lus10022854.g, Lus10022862.g, Lus10022871.g, Lus10022872.g, Lus10022897.g, Lus10022918.g, Lus10022921.g, Lus10022934.g, Lus10022935.g, Lus10022942.g,
Lus10022948.g, Lus10022959.g, Lus10022963.g, Lus10022964.g, Lus10022968.g, Lus10022988.g, Lus10022989.g, Lus10023000.g, Lus10023006.g, Lus10023008.g, Lus10023017.g, Lus10023022.g, Lus10023024.g, Lus10023030.g, Lus10023035.g, Lus10023038.g, Lus10023042.g, Lus10023083.g, Lus10023084.g, Lus10023089.g, Lus10023095.g, Lus10023099.g, Lus10023104.g, Lus10023111.g, Lus10023115.g,
Lus10023117.g, Lus10023119.g, Lus10023131.g, Lus10023145.g, Lus10023152.g, Lus10023162.g, Lus10023169.g, Lus10023191.g, Lus10023228.g, Lus10023256.g, Lus10023262.g, Lus10023264.g, Lus10023266.g, Lus10023274.g, Lus10023276.g, Lus10023278.g, Lus10023284.g, Lus10023293.g, Lus10023294.g, Lus10023297.g, Lus10023302.g, Lus10023312.g, Lus10023324.g, Lus10023329.g, Lus10023331.g,
Lus10023334.g, Lus10023335.g, Lus10023342.g, Lus10023346.g, Lus10023354.g, Lus10023372.g, Lus10023399.g, Lus10023413.g, Lus10023415.g, Lus10023431.g, Lus10023432.g, Lus10023435.g, Lus10023439.g, Lus10023450.g, Lus10023462.g, Lus10023485.g, Lus10023487.g, Lus10023488.g, Lus10023489.g, Lus10023493.g, Lus10023494.g, Lus10023504.g, Lus10023505.g, Lus10023509.g, Lus10023523.g,
Lus10023526.g, Lus10023527.g, Lus10023531.g, Lus10023532.g, Lus10023542.g, Lus10023546.g, Lus10023548.g, Lus10023551.g, Lus10023564.g, Lus10023573.g, Lus10023574.g, Lus10023575.g, Lus10023579.g, Lus10023580.g, Lus10023583.g, Lus10023584.g, Lus10023591.g, Lus10023605.g, Lus10023606.g, Lus10023613.g, Lus10023630.g, Lus10023635.g, Lus10023654.g, Lus10023659.g, Lus10023660.g,
Lus10023669.g, Lus10023679.g, Lus10023684.g, Lus10023697.g, Lus10023702.g, Lus10023703.g, Lus10023712.g, Lus10023717.g, Lus10023718.g, Lus10023751.g, Lus10023790.g, Lus10023797.g, Lus10023815.g, Lus10023826.g, Lus10023832.g, Lus10023838.g, Lus10023849.g, Lus10023864.g, Lus10023883.g, Lus10023885.g, Lus10023892.g, Lus10023907.g, Lus10023910.g, Lus10023914.g, Lus10023915.g,
Lus10023920.g, Lus10023926.g, Lus10023930.g, Lus10023944.g, Lus10023962.g, Lus10023966.g, Lus10023967.g, Lus10023983.g, Lus10023986.g, Lus10023999.g, Lus10024002.g, Lus10024031.g, Lus10024034.g, Lus10024035.g, Lus10024039.g, Lus10024041.g, Lus10024051.g, Lus10024052.g, Lus10024067.g, Lus10024078.g, Lus10024079.g, Lus10024091.g, Lus10024096.g, Lus10024099.g, Lus10024105.g,
Lus10024107.g, Lus10024118.g, Lus10024124.g, Lus10024125.g, Lus10024132.g, Lus10024133.g, Lus10024135.g, Lus10024143.g, Lus10024145.g, Lus10024151.g, Lus10024157.g, Lus10024165.g, Lus10024168.g, Lus10024170.g, Lus10024173.g, Lus10024183.g, Lus10024191.g, Lus10024217.g, Lus10024235.g, Lus10024246.g, Lus10024269.g, Lus10024273.g, Lus10024277.g, Lus10024291.g, Lus10024320.g,
Lus10024323.g, Lus10024332.g, Lus10024336.g, Lus10024342.g, Lus10024343.g, Lus10024375.g, Lus10024383.g, Lus10024413.g, Lus10024418.g, Lus10024423.g, Lus10024431.g, Lus10024450.g, Lus10024468.g, Lus10024485.g, Lus10024487.g, Lus10024488.g, Lus10024497.g, Lus10024498.g, Lus10024508.g, Lus10024511.g, Lus10024512.g, Lus10024517.g, Lus10024526.g, Lus10024560.g, Lus10024561.g,
Lus10024566.g, Lus10024568.g, Lus10024594.g, Lus10024604.g, Lus10024611.g, Lus10024625.g, Lus10024639.g, Lus10024642.g, Lus10024651.g, Lus10024661.g, Lus10024663.g, Lus10024669.g, Lus10024692.g, Lus10024753.g, Lus10024768.g, Lus10024794.g, Lus10024795.g, Lus10024798.g, Lus10024805.g, Lus10024808.g, Lus10024820.g, Lus10024821.g, Lus10024830.g, Lus10024836.g, Lus10024840.g,
Lus10024844.g, Lus10024854.g, Lus10024859.g, Lus10024870.g, Lus10024872.g, Lus10024877.g, Lus10024901.g, Lus10024909.g, Lus10024955.g, Lus10024961.g, Lus10024962.g, Lus10024966.g, Lus10024967.g, Lus10024986.g, Lus10024988.g, Lus10024989.g, Lus10025007.g, Lus10025016.g, Lus10025018.g, Lus10025021.g, Lus10025038.g, Lus10025044.g, Lus10025046.g, Lus10025049.g, Lus10025050.g,
Lus10025067.g, Lus10025077.g, Lus10025081.g, Lus10025089.g, Lus10025100.g, Lus10025104.g, Lus10025133.g, Lus10025139.g, Lus10025141.g, Lus10025183.g, Lus10025184.g, Lus10025204.g, Lus10025211.g, Lus10025235.g, Lus10025239.g, Lus10025241.g, Lus10025251.g, Lus10025257.g, Lus10025264.g, Lus10025272.g, Lus10025291.g, Lus10025301.g, Lus10025315.g, Lus10025319.g, Lus10025323.g,
Lus10025335.g, Lus10025382.g, Lus10025391.g, Lus10025407.g, Lus10025433.g, Lus10025439.g, Lus10025448.g, Lus10025453.g, Lus10025454.g, Lus10025458.g, Lus10025462.g, Lus10025465.g, Lus10025474.g, Lus10025484.g, Lus10025491.g, Lus10025492.g, Lus10025507.g, Lus10025508.g, Lus10025516.g, Lus10025526.g, Lus10025528.g, Lus10025529.g, Lus10025538.g, Lus10025540.g, Lus10025545.g,
Lus10025549.g, Lus10025551.g, Lus10025558.g, Lus10025570.g, Lus10025577.g, Lus10025587.g, Lus10025590.g, Lus10025593.g, Lus10025607.g, Lus10025613.g, Lus10025614.g, Lus10025624.g, Lus10025626.g, Lus10025627.g, Lus10025628.g, Lus10025636.g, Lus10025648.g, Lus10025651.g, Lus10025656.g, Lus10025657.g, Lus10025664.g, Lus10025668.g, Lus10025671.g, Lus10025675.g, Lus10025685.g,
Lus10025688.g, Lus10025698.g, Lus10025700.g, Lus10025703.g, Lus10025704.g, Lus10025706.g, Lus10025707.g, Lus10025714.g, Lus10025718.g, Lus10025719.g, Lus10025725.g, Lus10025729.g, Lus10025731.g, Lus10025732.g, Lus10025740.g, Lus10025743.g, Lus10025745.g, Lus10025757.g, Lus10025772.g, Lus10025775.g, Lus10025777.g, Lus10025781.g, Lus10025782.g, Lus10025783.g, Lus10025787.g,
Lus10025789.g, Lus10025790.g, Lus10025791.g, Lus10025792.g, Lus10025793.g, Lus10025797.g, Lus10025802.g, Lus10025804.g, Lus10025811.g, Lus10025822.g, Lus10025825.g, Lus10025838.g, Lus10025839.g, Lus10025841.g, Lus10025856.g, Lus10025863.g, Lus10025871.g, Lus10025873.g, Lus10025876.g, Lus10025880.g, Lus10025882.g, Lus10025884.g, Lus10025895.g, Lus10025901.g, Lus10025905.g,
Lus10025908.g, Lus10025926.g, Lus10025928.g, Lus10025951.g, Lus10025952.g, Lus10025953.g, Lus10025954.g, Lus10025971.g, Lus10025986.g, Lus10026004.g, Lus10026007.g, Lus10026010.g, Lus10026019.g, Lus10026038.g, Lus10026054.g, Lus10026061.g, Lus10026062.g, Lus10026078.g, Lus10026080.g, Lus10026088.g, Lus10026091.g, Lus10026097.g, Lus10026098.g, Lus10026099.g, Lus10026108.g,
Lus10026141.g, Lus10026146.g, Lus10026164.g, Lus10026176.g, Lus10026196.g, Lus10026200.g, Lus10026201.g, Lus10026202.g, Lus10026224.g, Lus10026233.g, Lus10026241.g, Lus10026255.g, Lus10026264.g, Lus10026266.g, Lus10026272.g, Lus10026277.g, Lus10026278.g, Lus10026280.g, Lus10026284.g, Lus10026288.g, Lus10026297.g, Lus10026330.g, Lus10026339.g, Lus10026341.g, Lus10026345.g,
Lus10026346.g, Lus10026353.g, Lus10026359.g, Lus10026379.g, Lus10026405.g, Lus10026420.g, Lus10026421.g, Lus10026429.g, Lus10026430.g, Lus10026435.g, Lus10026441.g, Lus10026461.g, Lus10026463.g, Lus10026474.g, Lus10026490.g, Lus10026493.g, Lus10026502.g, Lus10026507.g, Lus10026517.g, Lus10026519.g, Lus10026533.g, Lus10026534.g, Lus10026542.g, Lus10026552.g, Lus10026582.g,
Lus10026589.g, Lus10026593.g, Lus10026597.g, Lus10026602.g, Lus10026604.g, Lus10026607.g, Lus10026625.g, Lus10026632.g, Lus10026639.g, Lus10026658.g, Lus10026681.g, Lus10026685.g, Lus10026693.g, Lus10026695.g, Lus10026720.g, Lus10026724.g, Lus10026731.g, Lus10026735.g, Lus10026740.g, Lus10026742.g, Lus10026744.g, Lus10026751.g, Lus10026753.g, Lus10026759.g, Lus10026784.g,
Lus10026790.g, Lus10026792.g, Lus10026797.g, Lus10026819.g, Lus10026821.g, Lus10026839.g, Lus10026842.g, Lus10026856.g, Lus10026865.g, Lus10026878.g, Lus10026893.g, Lus10026903.g, Lus10026914.g, Lus10026920.g, Lus10026923.g, Lus10026929.g, Lus10026936.g, Lus10026943.g, Lus10026945.g, Lus10026946.g, Lus10026949.g, Lus10026956.g, Lus10026958.g, Lus10026967.g, Lus10026979.g,
Lus10026982.g, Lus10026991.g, Lus10026995.g, Lus10026996.g, Lus10027005.g, Lus10027032.g, Lus10027039.g, Lus10027059.g, Lus10027085.g, Lus10027101.g, Lus10027109.g, Lus10027110.g, Lus10027112.g, Lus10027116.g, Lus10027122.g, Lus10027125.g, Lus10027127.g, Lus10027140.g, Lus10027146.g, Lus10027164.g, Lus10027189.g, Lus10027200.g, Lus10027215.g, Lus10027216.g, Lus10027226.g,
Lus10027232.g, Lus10027238.g, Lus10027243.g, Lus10027249.g, Lus10027256.g, Lus10027270.g, Lus10027274.g, Lus10027291.g, Lus10027295.g, Lus10027303.g, Lus10027304.g, Lus10027305.g, Lus10027323.g, Lus10027331.g, Lus10027339.g, Lus10027344.g, Lus10027347.g, Lus10027348.g, Lus10027349.g, Lus10027376.g, Lus10027379.g, Lus10027393.g, Lus10027399.g, Lus10027406.g, Lus10027412.g,
Lus10027416.g, Lus10027418.g, Lus10027423.g, Lus10027424.g, Lus10027429.g, Lus10027441.g, Lus10027461.g, Lus10027467.g, Lus10027472.g, Lus10027482.g, Lus10027485.g, Lus10027490.g, Lus10027509.g, Lus10027534.g, Lus10027547.g, Lus10027549.g, Lus10027562.g, Lus10027566.g, Lus10027567.g, Lus10027568.g, Lus10027569.g, Lus10027574.g, Lus10027577.g, Lus10027579.g, Lus10027582.g,
Lus10027589.g, Lus10027592.g, Lus10027595.g, Lus10027603.g, Lus10027604.g, Lus10027608.g, Lus10027619.g, Lus10027623.g, Lus10027626.g, Lus10027637.g, Lus10027641.g, Lus10027645.g, Lus10027666.g, Lus10027667.g, Lus10027669.g, Lus10027680.g, Lus10027693.g, Lus10027701.g, Lus10027702.g, Lus10027744.g, Lus10027765.g, Lus10027805.g, Lus10027812.g, Lus10027820.g, Lus10027826.g,
Lus10027832.g, Lus10027848.g, Lus10027853.g, Lus10027877.g, Lus10027878.g, Lus10027891.g, Lus10027896.g, Lus10027900.g, Lus10027909.g, Lus10027919.g, Lus10027923.g, Lus10027930.g, Lus10027931.g, Lus10027932.g, Lus10027951.g, Lus10027984.g, Lus10027989.g, Lus10028001.g, Lus10028006.g, Lus10028025.g, Lus10028035.g, Lus10028050.g, Lus10028065.g, Lus10028076.g, Lus10028077.g,
Lus10028089.g, Lus10028118.g, Lus10028127.g, Lus10028134.g, Lus10028135.g, Lus10028138.g, Lus10028139.g, Lus10028149.g, Lus10028152.g, Lus10028158.g, Lus10028171.g, Lus10028178.g, Lus10028179.g, Lus10028180.g, Lus10028181.g, Lus10028191.g, Lus10028203.g, Lus10028208.g, Lus10028222.g, Lus10028226.g, Lus10028228.g, Lus10028232.g, Lus10028242.g, Lus10028244.g, Lus10028252.g,
Lus10028253.g, Lus10028265.g, Lus10028267.g, Lus10028277.g, Lus10028278.g, Lus10028294.g, Lus10028301.g, Lus10028322.g, Lus10028324.g, Lus10028336.g, Lus10028353.g, Lus10028360.g, Lus10028362.g, Lus10028367.g, Lus10028373.g, Lus10028382.g, Lus10028399.g, Lus10028405.g, Lus10028421.g, Lus10028426.g, Lus10028430.g, Lus10028436.g, Lus10028446.g, Lus10028453.g, Lus10028479.g,
Lus10028511.g, Lus10028517.g, Lus10028522.g, Lus10028530.g, Lus10028533.g, Lus10028540.g, Lus10028541.g, Lus10028543.g, Lus10028557.g, Lus10028585.g, Lus10028586.g, Lus10028590.g, Lus10028612.g, Lus10028634.g, Lus10028635.g, Lus10028645.g, Lus10028646.g, Lus10028655.g, Lus10028663.g, Lus10028665.g, Lus10028666.g, Lus10028668.g, Lus10028669.g, Lus10028676.g, Lus10028677.g,
Lus10028689.g, Lus10028704.g, Lus10028709.g, Lus10028713.g, Lus10028716.g, Lus10028734.g, Lus10028735.g, Lus10028739.g, Lus10028744.g, Lus10028751.g, Lus10028753.g, Lus10028754.g, Lus10028770.g, Lus10028777.g, Lus10028794.g, Lus10028797.g, Lus10028803.g, Lus10028834.g, Lus10028841.g, Lus10028846.g, Lus10028849.g, Lus10028875.g, Lus10028879.g, Lus10028884.g, Lus10028885.g,
Lus10028898.g, Lus10028906.g, Lus10028925.g, Lus10028928.g, Lus10028933.g, Lus10028934.g, Lus10028946.g, Lus10028976.g, Lus10029000.g, Lus10029017.g, Lus10029046.g, Lus10029067.g, Lus10029075.g, Lus10029076.g, Lus10029090.g, Lus10029104.g, Lus10029113.g, Lus10029123.g, Lus10029125.g, Lus10029130.g, Lus10029131.g, Lus10029133.g, Lus10029140.g, Lus10029142.g, Lus10029143.g,
Lus10029147.g, Lus10029156.g, Lus10029158.g, Lus10029162.g, Lus10029169.g, Lus10029172.g, Lus10029173.g, Lus10029178.g, Lus10029187.g, Lus10029188.g, Lus10029204.g, Lus10029206.g, Lus10029210.g, Lus10029215.g, Lus10029238.g, Lus10029253.g, Lus10029254.g, Lus10029258.g, Lus10029264.g, Lus10029279.g, Lus10029285.g, Lus10029292.g, Lus10029293.g, Lus10029295.g, Lus10029304.g,
Lus10029306.g, Lus10029307.g, Lus10029311.g, Lus10029324.g, Lus10029336.g, Lus10029341.g, Lus10029342.g, Lus10029353.g, Lus10029360.g, Lus10029367.g, Lus10029376.g, Lus10029382.g, Lus10029384.g, Lus10029386.g, Lus10029387.g, Lus10029388.g, Lus10029391.g, Lus10029414.g, Lus10029416.g, Lus10029420.g, Lus10029443.g, Lus10029445.g, Lus10029449.g, Lus10029450.g, Lus10029466.g
